Metabolic network bigg_iML1515 of Escherichia coli (strain K12): one group of reactions.

- Glutamyl-tRNA synthetase (GLUTRS): ATP + L-glutamate + a tRNAglu => diphosphate + AMP + L-Glutamyl-tRNA(Glu) [cytoplasm]. Genes: gltX

Group: Ligases: forming carbon-oxygen bonds (EC 6.1)
